Organism: Mus musculus (translated from human by orthology)

Regulation collected from pathway and interaction resources:
- Foxp3 (Forkhead box protein P3) regulates transcription of [this gene product] [HTRIdb; PMID 20554955]

Target: Gimap8
Identifier: Q75N62
Protein name: GTPase IMAP family member 8